L-phenylalanine degradation in Streptomyces aidingensis

Class: Amino-acid degradation. Proteins placed by automatic annotation (unreviewed entries).

Sub-pathway: acetoacetate and fumarate from L-phenylalanine
Step 4 of 6: homogentisate 1,2-dioxygenase (EC 1.13.11.5). Genes: hmgA (SAMN05421773_12325, A0A1I1UFH9)
  homogentisate + O2 = 4-maleylacetoacetate + H(+) [RHEA:15449]

Not placed at a step:
Other members. Genes: SAMN05421773_10190 (A0A1I1E8H8)
